External stimuli response > gravity > sensing and signalling > signalling protein factor (ARG1)
Selaginella moellendorffii, MapMan bin assignment (PLAZA 5.0)

Identifier: 26.3.1.7
Parent bin: External stimuli response > gravity > sensing and signalling

Genes assigned to this bin (2):
- SMO298G0011
- SMO118G0435
